Glutamate metabolism in Lactobacillus salivarius GJ 24
Subsystem of AGORA2 Lactobacillus salivarius GJ 24, a genome-scale metabolic model of Lactobacillus salivarius GJ 24, version 2.01. It holds 6 reactions and 6 genes.
Reactions are grouped by the subsystem they have in other AGORA2 strains.

reaction | equation | compartment | EC | gene rule | PMID
ALATA_D: D-alanine transaminase | 2-Oxoglutarate + D-alanine ⇌ D-Glutamate + Pyruvate | cytoplasm | 2.6.1.21 | LSGJ_RS01790 | -
GLUR: glutamate racemase | D-Glutamate ⇌ L-glutamate | cytoplasm | 5.1.1.3 | 1041521.3.1130.peg | -
G1PT: ATP:L-glutamate 1-phosphotransferase | ATP + L-glutamate + proton ⇌ ADP + L-Glutamyl 1-phosphate | cytoplasm | - | PTA89_RS05975 or LSGJ_RS04245 | -
GLNS: Glutamine Synthetase | ATP + L-glutamate + Ammonium → ADP + L-glutamine + proton + hydrogenphosphate | cytoplasm | 6.3.1.2 | 1041521.3.1327_18.peg | -
GLUDC: Glutamate Decarboxylase | L-glutamate + proton → 4-Aminobutanoate + Carbon dioxide | cytoplasm | 4.1.1.15 | - | -
GLUDy: glutamate dehydrogenase (NADP) | L-glutamate + Water + Nicotinamide adenine dinucleotide phosphate ⇌ 2-Oxoglutarate + proton + Nicotinamide adenine dinucleotide phosphate - reduced + Ammonium | cytoplasm | 1.4.1.4 | 1041521.3.706_8.peg | -